# Cell division > cell cycle organisation > chromatin condensation > condensin I/II complex > condensin-II-specific components

Organism: Glycine max
Source: MapMan bin assignment (MapMan store resource 533)

Cell division > cell cycle organisation > chromatin condensation > condensin I/II complex > condensin-II-specific components > component CAP-D2B (3):
LOC100781242 glyma.04g105600 LOC100793666

Cell division > cell cycle organisation > chromatin condensation > condensin I/II complex > condensin-II-specific components > component CAP-G2 (2):
- glyma.11g048400
- LOC100808524 (uncharacterized LOC100808524)

Cell division > cell cycle organisation > chromatin condensation > condensin I/II complex > condensin-II-specific components > regulatory Kleisin component CAP-H2 (2):
LOC100786571, LOC100785753

Identifier: 13.2.2.1.4
Parent bin: Cell division > cell cycle organisation > chromatin condensation > condensin I/II complex
Child terms with annotated genes: Cell division > cell cycle organisation > chromatin condensation > condensin I/II complex > condensin-II-specific components > component CAP-D2B (3); Cell division > cell cycle organisation > chromatin condensation > condensin I/II complex > condensin-II-specific components > component CAP-G2 (2); Cell division > cell cycle organisation > chromatin condensation > condensin I/II complex > condensin-II-specific components > regulatory Kleisin component CAP-H2 (2)
